Vitamin B6 activation to pyridoxal phosphate

Organism: Danio rerio
Source: Reactome R-DRE-964975; GO: vitamin B6 metabolic process (GO:0042816)

Inferred computationally, by protein orthology, from the curated human pathway; names of forms and residue numbers follow that pathway's proteins.

Parent pathway: Metabolism of water-soluble vitamins and cofactors

Evidence (PubMed): 10024608

Steps (the source gives no order):

(1) Pyridoxine is phosphorylated
Inputs: PDX + ATP
Outputs: PDXP + ADP
Compartment: cytosol
Catalyst: 2xPDXK:2xZn2+, pyridoxal kinase activity (EC 2.7.1.35)
Where:
  PDX = pyridoxine
  PDXP = pyridoxine 5'-phosphate
  2xPDXK:2xZn2+ = complex of 2 Zn2+, 2 pdxkb
Evidence (PubMed): 10987144, 15249053

(2) AOX1 oxidises PXL to PDXate
Inputs: PXL + O2 + H2O
Outputs: PDXate + H2O2
Compartment: cytosol
Catalyst: 2xAOX1:cofactors, aldehyde oxidase activity (EC 1.2.3.1)
Where:
  PXL = pyridoxal
  PDXate = 4-pyridoxate
  2xAOX1:cofactors = complex of 2 AOX1:cofactors
  AOX1:cofactors = complex of FAD(3-), 2 (4Fe-4S)(2+), AOX1 (aox6), MPT
  (4Fe-4S)(2+) = tetra-mu3-sulfido-tetrairon(2+)
  MPT = molybdopterin
Evidence (PubMed): 22279051

(3) 2xPDXK:2xZn2+ phosphorylates PXL
Inputs: PXL + ATP
Outputs: PXLP + ADP
Compartment: cytosol
Catalyst: 2xPDXK:2xZn2+, pyridoxal kinase activity (EC 2.7.1.35)
Where:
  PXLP = pyridoxal 5'-phosphate(2-)
Evidence (PubMed): 10987144, 15249053

(4) Pyridoxamine is phosphorylated
Inputs: PXA + ATP
Outputs: PXAP + ADP
Compartment: cytosol
Catalyst: 2xPDXK:2xZn2+, pyridoxal kinase activity (EC 2.7.1.35)
Where:
  PXA = pyridoxamine
  PXAP = pyridoxamine 5'-phosphate
Evidence (PubMed): 10987144, 15249053

Members (2): aox6, pdxkb